# Solute transport > carrier-mediated transport > maltose transporter (MEX)

Organism: Oryza sativa Japonica Group
Source: MapMan bin assignment (MapMan store resource 541)

Genes assigned to this bin (1):
- LOC4336889 (maltose excess protein 1-like, chloroplastic)

Identifier: 24.2.14
Parent bin: Solute transport > carrier-mediated transport
